Protein biosynthesis > translation elongation > eEF1 aminoacyl-tRNA binding factor activity
Marchantia polymorpha, MapMan bin assignment (MapMan store resource 538)

Identifier: 17.4.1
Parent bin: Protein biosynthesis > translation elongation
Child terms with annotated genes: Protein biosynthesis > translation elongation > eEF1 aminoacyl-tRNA binding factor activity > aminoacyl-tRNA binding factor (eEF1A) (10); Protein biosynthesis > translation elongation > eEF1 aminoacyl-tRNA binding factor activity > eEF1B eEF1A-GDP-recycling complex (3)

Protein biosynthesis > translation elongation > eEF1 aminoacyl-tRNA binding factor activity > aminoacyl-tRNA binding factor (eEF1A) (10):
mapoly0022s0170, mapoly0145s0015, mapoly0145s0017, mapoly0024s0116, mapoly0038s0023, mapoly0145s0014, mapoly0052s0109, mapoly0038s0022, mapoly0145s0016, mapoly0002s0240

Protein biosynthesis > translation elongation > eEF1 aminoacyl-tRNA binding factor activity > eEF1B eEF1A-GDP-recycling complex (3):
mapoly0007s0234, mapoly0062s0115, mapoly0064s0033
